Glyoxylate and dicarboxylate metabolism - Notechis scutatus (mainland tiger snake)
KEGG pathway nss00630
Organism: Notechis scutatus (mainland tiger snake) (Eukaryotes > Animals > Reptiles > Squamata)
The steps and any description are KEGG's general ones. This genome's genes are matched to them by orthology.
Class: Metabolism > Carbohydrate metabolism

## Propanoyl-CoA metabolism, propanoyl-CoA => succinyl-CoA (module M00741, complete in this genome)
(1) Propanoyl-CoA => (S)-Methylmalonyl-CoA. ATP + Propanoyl-CoA + HCO3- <=> ADP + Orthophosphate + (S)-Methylmalonyl-CoA (R01859, EC 6.4.1.3). Catalysed by propionyl-CoA carboxylase alpha subunit: PCCA (113412963); propionyl-CoA carboxylase beta subunit: PCCB (113425393).
(2) (S)-Methylmalonyl-CoA => (R)-Methylmalonyl-CoA. (R)-Methylmalonyl-CoA <=> (S)-Methylmalonyl-CoA (R02765, EC 5.1.99.1). Catalysed by methylmalonyl-CoA/ethylmalonyl-CoA epimerase: MCEE (113421570).
(3) (R)-Methylmalonyl-CoA <=> Succinyl-CoA (R00833, EC 5.4.99.2). Catalysed by methylmalonyl-CoA mutase: MMUT (113422626).

## Photorespiration (module M00532, partly present)
(1) D-Ribulose 1,5-bisphosphate => 2-Phosphoglycolate + 3-Phospho-D-glycerate. Reaction R03140. No gene is listed for this step.
(2) 2-Phosphoglycolate => Glycolate. 2-Phosphoglycolate + H2O <=> Glycolate + Orthophosphate (R01334, EC 3.1.3.18). Catalysed by phosphoglycolate phosphatase: PGP (113427043).
(3) Glycolate + Oxygen <=> Glyoxylate + Hydrogen peroxide (R00475, EC 1.1.3.15). Catalysed by (S)-2-hydroxy-acid oxidase: HAO1 (113412732), HAO2 (113417170).
(4) Hydrogen peroxide => Oxygen. 2 Hydrogen peroxide <=> Oxygen + 2 H2O (R00009, EC 1.11.1.6). Catalysed by catalase: CAT (113410244).
(5) From the product of step 3: Glyoxylate + L-Glutamate => 2-Oxoglutarate + Glycine. Glycine + 2-Oxoglutarate <=> Glyoxylate + L-Glutamate (R00372, EC 2.6.1.44). Catalysed by alanine-glyoxylate transaminase / (R)-3-amino-2-methylpropionate-pyruvate transaminase: AGXT2 (113411375); alanine-glyoxylate transaminase / serine-glyoxylate transaminase / serine-pyruvate transaminase: AGXT (113425051).
- Alternative to step 5: Glyoxylate => Glycine. L-Alanine + Glyoxylate <=> Pyruvate + Glycine (R00369, EC 2.6.1.44). Catalysed by alanine-glyoxylate transaminase / (R)-3-amino-2-methylpropionate-pyruvate transaminase: AGXT2; alanine-glyoxylate transaminase / serine-glyoxylate transaminase / serine-pyruvate transaminase: AGXT.
(6) Glycine => L-Serine. 5,10-Methylenetetrahydrofolate + Glycine + H2O <=> Tetrahydrofolate + L-Serine (R00945, EC 2.1.2.1). Catalysed by glycine hydroxymethyltransferase: SHMT2 (113416169), SHMT1 (113422346).
(7) L-Serine + Glyoxylate <=> Hydroxypyruvate + Glycine (R00588, EC 2.6.1.45). Catalysed by alanine-glyoxylate transaminase / serine-glyoxylate transaminase / serine-pyruvate transaminase: AGXT.
(8) Hydroxypyruvate => D-Glycerate. D-Glycerate + NAD+ <=> Hydroxypyruvate + NADH + H+ (R01388, EC 1.1.1.81). Catalysed by glyoxylate/hydroxypyruvate reductase: GRHPR (113415515). Alternatively: D-Glycerate + NADP+ <=> Hydroxypyruvate + NADPH + H+ (R01392, EC 1.1.1.79, 1.1.1.81). Catalysed by glyoxylate/hydroxypyruvate reductase: GRHPR.
(9) D-Glycerate => 3-Phospho-D-glycerate. Reaction R01514. No gene is listed for this step.
(10) From the product of step 7: Glycine => Ammonia. Glycine + Tetrahydrofolate + NAD+ <=> 5,10-Methylenetetrahydrofolate + Ammonia + CO2 + NADH + H+ (R01221, EC 1.4.1.27). Catalysed by glycine cleavage system P protein (glycine dehydrogenase): GLDC (113417554); dihydrolipoyl dehydrogenase: DLD (113418354); glycine cleavage system T protein (aminomethyltransferase): AMT (113415780); glycine cleavage system H protein: GCSH (113414936).

## Glyoxylate cycle (module M00012, partly present)
(1) Acetyl-CoA + Oxaloacetate <=> Citrate. Citrate + CoA <=> Acetyl-CoA + H2O + Oxaloacetate (R00351, EC 2.3.3.1). Catalysed by citrate synthase: CS (113420195).
(2) Citrate <=> cis-Aconitate. Citrate <=> cis-Aconitate + H2O (R01325, EC 4.2.1.3). Catalysed by aconitate hydratase: ACO1 (113415056), ACO2 (113432685).
(3) cis-Aconitate <=> Isocitrate. Isocitrate <=> cis-Aconitate + H2O (R01900, EC 4.2.1.3). Catalysed by aconitate hydratase: ACO1, ACO2.
(4) Isocitrate => Glyoxylate. Reaction R00479. No gene is listed for this step.
(5) Acetyl-CoA + Glyoxylate => (S)-Malate. Reaction R00472 or R00473 then R10612. No gene is listed for this step.
(6) (S)-Malate <=> Oxaloacetate. (S)-Malate + NAD+ <=> Oxaloacetate + NADH + H+ (R00342, EC 1.1.1.37). Catalysed by malate dehydrogenase: MDH1 (113412684); malate dehydrogenase: MDH2 (113415157).

## Further reactions
- Acetyl-CoA => Acetoacetyl-CoA. 2 Acetyl-CoA <=> CoA + Acetoacetyl-CoA (R00238, EC 2.3.1.9). Catalysed by acetyl-CoA C-acetyltransferase: ACAT2 (113417058), ACAT1 (113423790).
- (2S)-Ethylmalonyl-CoA <=> (2R)-Ethylmalonyl-CoA (R09979, EC 5.1.99.1). Catalysed by methylmalonyl-CoA/ethylmalonyl-CoA epimerase: MCEE.
- Glycolate <=> Glyoxylate. Glycolate + NADP+ <=> Glyoxylate + NADPH + H+ (R00465, EC 1.1.1.79). Catalysed by glyoxylate/hydroxypyruvate reductase: GRHPR.
- L-Glutamate => L-Glutamine. ATP + L-Glutamate + Ammonia <=> ADP + Orthophosphate + L-Glutamine (R00253, EC 6.3.1.2). Catalysed by glutamine synthetase: GLUL (113413168), 113424797.
- Hydroxypyruvate <=> 2-Hydroxy-3-oxopropanoate (R01394, EC 5.3.1.22). Catalysed by hydroxypyruvate isomerase: HYI (113418841), 113418921.
- D-Glycerate => 2-Phospho-D-glycerate. D-Glycerate + ATP <=> 2-Phospho-D-glycerate + ADP (R08572, EC 2.7.1.165). Catalysed by glycerate 2-kinase: GLYCTK (113422533).
- Acetate => Acetyl-CoA. ATP + Acetate + CoA <=> AMP + Diphosphate + Acetyl-CoA (R00235, EC 6.2.1.1). Catalysed by acetyl-CoA synthetase: 113410048, ACSS2 (113422862), ACSS1 (113423319).
- 4-Hydroxy-2-oxoglutarate <=> Pyruvate + Glyoxylate (R00470, EC 4.1.3.16). Catalysed by 4-hydroxy-2-oxoglutarate aldolase: HOGA1 (113416749).
- N-Formylderivatives => Formate. L-Formylkynurenine + H2O <=> Formate + L-Kynurenine (R01959, EC 3.5.1.9). Catalysed by arylformamidase: AFMID (113411979).

## Modules complete in this genome
- Propanoyl-CoA metabolism, propanoyl-CoA => succinyl-CoA (M00741)
- Glycine cleavage system (M00621)
